Tricarboxylic acid cycle in Bacteriovorax stolpii

Class: Carbohydrate metabolism. Proteins placed by automatic annotation (unreviewed entries).

Sub-pathway: isocitrate from oxaloacetate
Step 1 of 2: citrate synthase (unknown stereospecificity) (EC 2.3.3.16); citrate (Si)-synthase (EC 2.3.3.1). Genes: gltA (C0V70_12860, A0A2K9NV79)
  oxaloacetate + acetyl-CoA + H2O = citrate + CoA + H(+) [RHEA:16845]
Step 2 of 2: aconitate hydratase (EC 4.2.1.3); 2-methylisocitrate dehydratase (EC 4.2.1.99). Genes: acnA (C0V70_13000, A0A2K9NU29)
  citrate = D-threo-isocitrate [RHEA:10336]
  (2S,3R)-3-hydroxybutane-1,2,3-tricarboxylate = 2-methyl-cis-aconitate + H2O [RHEA:17941]

Sub-pathway: succinate from succinyl-CoA (ligase route)
Step 1 of 1: succinate--CoA ligase (ADP-forming) (EC 6.2.1.5); succinate--CoA ligase (GDP-forming) (EC 6.2.1.4). Genes: sucD (C0V70_07940, A0A2K9NR97), sucC (C0V70_07935, A0A2K9NRA6)
  succinate + ATP + CoA = succinyl-CoA + ADP + phosphate [RHEA:17661]
  GTP + succinate + CoA = succinyl-CoA + GDP + phosphate [RHEA:22120]
